MapMan bin: Solute transport > carrier-mediated transport > IT superfamily > DASS family > di-/tricarboxylate transporter (TDT)
Species: Tripterygium wilfordii
Database: MapMan bin assignment (PLAZA 5.0)
Identifier: 24.2.7.1.1
Parent bin: Solute transport > carrier-mediated transport > IT superfamily > DASS family

Genes assigned to this bin (1):
- TWI38G1092
